Organism: Lentibacter algarum. Proteins placed by automatic annotation (unreviewed entries).

Sub-pathway: (R)-lactate from methylglyoxal
Step 2 of 2: hydroxyacylglutathione hydrolase (EC 3.1.2.6). Genes: gloB (SAMN05444486_101589, A0A1H3HSA8)
  an S-(2-hydroxyacyl)glutathione + H2O = a 2-hydroxy carboxylate + glutathione + H(+) [RHEA:21864]

Pathway: methylglyoxal degradation (secondary metabolite metabolism) in Lentibacter algarum.
